RNA processing > pre-mRNA splicing
Glycine max, MapMan bin assignment (PLAZA 5.0)

Identifier: 16.2
Parent bin: RNA processing
Child terms with annotated genes: RNA processing > pre-mRNA splicing > U2-type-intron-specific major spliceosome (103); RNA processing > pre-mRNA splicing > U1/U2/U4/U5-associated Sm accessory ribonucleoprotein complex (22); RNA processing > pre-mRNA splicing > U6-associated LSm accessory ribonucleoprotein complex (20); RNA processing > pre-mRNA splicing > U12-type-intron-specific minor spliceosome (15); RNA processing > pre-mRNA splicing > spliceosome-associated non-snRNP MOS4-associated complex (MAC) (36); RNA processing > pre-mRNA splicing > spliceosome-associated non-snRNP factor activities (56); RNA processing > pre-mRNA splicing > spliceosome assembly and disassembly (29); RNA processing > pre-mRNA splicing > intron-lariat-RNA degrading (1)

RNA processing > pre-mRNA splicing > U2-type-intron-specific major spliceosome (103):
DIM1, LOC100305515, LOC100305817, LOC100305893, LOC100305969, LOC100499914, LOC100499993, LOC100500002, LOC100527057, LOC100527424, LOC100775729, LOC100775785, LOC100776093, LOC100776581, LOC100777021, LOC100777062, LOC100777610, LOC100777711, LOC100777778, LOC100779042, LOC100779162, LOC100779915, LOC100780423, LOC100780705, LOC100781619,
LOC100782529, LOC100783191, LOC100783331, LOC100783360, LOC100783741, LOC100783847, LOC100784506, LOC100785889, LOC100786120, LOC100787373, LOC100788948, LOC100789793, LOC100790309, LOC100790464, LOC100790892, LOC100791039, LOC100791333, LOC100791549, LOC100792141, LOC100792348, LOC100792415, LOC100792507, LOC100792529, LOC100792642, LOC100792707,
LOC100793801, LOC100793888, LOC100794736, LOC100794975, LOC100795070, LOC100795821, LOC100795833, LOC100796657, LOC100796870, LOC100797261, LOC100797535, LOC100797656, LOC100798912, LOC100799606, LOC100800457, LOC100800903, LOC100800927, LOC100800982, LOC100800998, LOC100802774, LOC100802877, LOC100803051, LOC100803110, LOC100803276, LOC100804021,
LOC100804026, LOC100804186, LOC100805487, LOC100805822, LOC100806019, LOC100806139, LOC100807248, LOC100809428, LOC100810599, LOC100810640, LOC100810689, LOC100810738, LOC100811622, LOC100812519, LOC100814404, LOC100814484, LOC100815386, LOC100815393, LOC100815606, LOC100816454, LOC100817092, LOC100817627, LOC100817663, LOC100818114, LOC100818518,
LOC100818919, LOC100819928, LOC100820038

RNA processing > pre-mRNA splicing > U1/U2/U4/U5-associated Sm accessory ribonucleoprotein complex (22):
- Glyma.12G158300
- Glyma.20G102851
- Glyma.20G204200
- LOC100305530 (probable small nuclear ribonucleoprotein G)
- LOC100305783 (probable small nuclear ribonucleoprotein F)
- LOC100305856 (uncharacterized LOC100305856)
- LOC100306304 (small nuclear ribonucleoprotein E)
- LOC100499965 (probable small nuclear ribonucleoprotein F)
- LOC100500203 (putative small nuclear ribonucleoprotein Sm D2)
- LOC100500256 (small nuclear ribonucleoprotein E)
- LOC100500333 (probable small nuclear ribonucleoprotein G)
- LOC100778485 (small nuclear ribonucleoprotein Sm D1-like)
- LOC100780500 (small nuclear ribonucleoprotein-associated protein B)
- LOC100786807 (small nuclear ribonucleoprotein-associated protein B)
- LOC100790315 (small nuclear ribonucleoprotein SmD3b)
- LOC100792526 (small nuclear ribonucleoprotein Sm D2)
- LOC100792809 (small nuclear ribonucleoprotein SmD1a)
- LOC100793721 (small nuclear ribonucleoprotein SmD1a)
- LOC100799718 (probable small nuclear ribonucleoprotein G)
- LOC100807929 (small nuclear ribonucleoprotein E)
- LOC100816107 (small nuclear ribonucleoprotein E)
- LOC100819089 (small nuclear ribonucleoprotein Sm D1-like)

RNA processing > pre-mRNA splicing > U6-associated LSm accessory ribonucleoprotein complex (20):
Glyma.10G120000 LOC100305778 LOC100305829 LOC100306112 LOC100306352 LOC100306359 LOC100306498 LOC100306547 LOC100499782 LOC100500134 LOC100527929 LOC100786834 LOC100789536 LOC100795851 LOC100797765 LOC100807381 LOC100809048 LOC100812441 LOC100815676 LOC102665888

RNA processing > pre-mRNA splicing > U12-type-intron-specific minor spliceosome (15):
LOC100807978 LOC100527203 Glyma.20G093702 LOC100818499 Glyma.12G027967 LOC100815924 LOC100789091 LOC100814914 LOC100527829 LOC100789853 LOC100803944 LOC100794145 LOC100794292 LOC100814307 LOC100814109

RNA processing > pre-mRNA splicing > spliceosome-associated non-snRNP MOS4-associated complex (MAC) (36):
LOC100305597, LOC100527039, LOC100527276, LOC100775526, LOC100777152, LOC100778138, LOC100778539, LOC100778665, LOC100778975, LOC100779917, LOC100781026, LOC100782245, LOC100782357, LOC100783213, LOC100783349, LOC100783576, LOC100783606, LOC100784934, LOC100784983, LOC100785211, LOC100787714, LOC100789382, LOC100790369, LOC100791616, LOC100800213,
LOC100801352, LOC100807042, LOC100810440, LOC100810456, LOC100811651, LOC100811745, LOC100813312, LOC100814888, LOC100815240, LOC100816419, LOC732608

RNA processing > pre-mRNA splicing > spliceosome-associated non-snRNP factor activities (56):
LOC100788749, LOC100800440, LOC100526981, LOC100813882, LOC100819659, LOC100796900, LOC100813237, LOC100784523, LOC100795738, Glyma.19G164650, LOC100792582, LOC100782417, LOC100789847, LOC100797709, LOC100781534, LOC100809186, Glyma.04G149500, LOC100790689, LOC100816913, LOC100796961, LOC100812698, LOC100792397, LOC100789337, LOC100804294, LOC100797503,
LOC100815452, LOC100816230, LOC100813445, LOC100789862, LOC100794282, LOC100779321, LOC100775852, Glyma.08G074602, LOC100786188, LOC100792308, LOC100778533, LOC100775883, LOC100776908, LOC100813651, LOC100816255, LOC100801043, LOC100815695, LOC100788927, LOC100786491, LOC100775354, LOC100810102, LOC100794075, Glyma.16G170200, LOC100812551, LOC100796509,
LOC100776329, LOC100814081, LOC100778457, Glyma.02G083800, LOC100797778, LOC100800653

RNA processing > pre-mRNA splicing > spliceosome assembly and disassembly (29):
- LOC100815345 (pre-mRNA-splicing factor ATP-dependent RNA helicase DEAH10)
- LOC100819776 (probable pre-mRNA-splicing factor ATP-dependent RNA helicase DEAH2)
- LOC100811503 (DExH-box ATP-dependent RNA helicase DExH14)
- LOC100806467 (DEAD-box ATP-dependent RNA helicase 42)
- LOC100799082 (DEAD-box ATP-dependent RNA helicase 15)
- LOC100795566 (transcriptional repressor ILP1)
- LOC100784306 (DEAD-box ATP-dependent RNA helicase 42)
- LOC100792810 (DEAD-box ATP-dependent RNA helicase 21)
- LOC100780515 (DExH-box ATP-dependent RNA helicase DExH12)
- LOC100785358 (DEAD-box ATP-dependent RNA helicase 15)
- LOC100803160 (transcriptional repressor ILP1)
- LOC100817761 (pre-mRNA-splicing factor ATP-dependent RNA helicase DEAH7)
- Glyma.18G031866
- LOC100804199 (pre-mRNA-splicing factor ATP-dependent RNA helicase DEAH7)
- LOC100808957 (DEAD-box ATP-dependent RNA helicase 15)
- LOC100781621 (septin and tuftelin-interacting protein 1 homolog 1)
- LOC100807162 (probable pre-mRNA-splicing factor ATP-dependent RNA helicase DEAH2)
- LOC100796232 (DEAD-box ATP-dependent RNA helicase 15)
- LOC100816176 (DExH-box ATP-dependent RNA helicase DExH12)
- LOC100778522 (transcriptional repressor ILP1)
- LOC100782527 (pre-mRNA-splicing factor ATP-dependent RNA helicase DEAH10)
- LOC100783256 (septin and tuftelin-interacting protein 1 homolog 1)
- LOC100804842 (transcriptional repressor ILP1)
- LOC100809164 (gem-associated protein 2)
- LOC100809559 (pre-mRNA-splicing factor ATP-dependent RNA helicase DEAH1)
- LOC100791029 (pre-mRNA-splicing factor ATP-dependent RNA helicase DEAH1)
- LOC100799264 (DEAD-box ATP-dependent RNA helicase 21)
- LOC100790542 (gem-associated protein 2)
- LOC100817506 (probable pre-mRNA-splicing factor ATP-dependent RNA helicase DEAH2)

RNA processing > pre-mRNA splicing > intron-lariat-RNA degrading (1):
- LOC100812726 (lariat debranching enzyme)
